FOXR1: predicted functional interactions
Reactome functional interaction network. Organism: Homo sapiens.

FOXR1 has a predicted functional interaction (classifier score) with ACTL6A (0.91), BRD8 (0.91), CFL1 (0.91), EPC2 (0.91), HOXC13 (0.91), ING3 (0.91), L3MBTL2 (0.91), MBTD1 (0.91), MEAF6 (0.91), MEOX2 (0.91), MRGBP (0.91).